L-lysine degradation via saccharopine pathway in Legionella maceachernii

Class: Amino-acid degradation. Proteins placed by automatic annotation (unreviewed entries).

Sub-pathway: glutaryl-CoA from L-lysine
Step 6 of 6: dihydrolipoyllysine-residue succinyltransferase (EC 2.3.1.61). Genes: sucB (Lmac_1105, A0A0W0W747)
  N(6)-[(R)-dihydrolipoyl]-L-lysyl-[protein] + succinyl-CoA = N(6)-[(R)-S(8)-succinyldihydrolipoyl]-L-lysyl-[protein] + CoA [RHEA:15213]
